Pathway: Chloroalkane and chloroalkene degradation - Herpetosiphon aurantiacus
KEGG pathway hau00625
Organism: Herpetosiphon aurantiacus (Prokaryotes > Bacteria > Chloroflexota > Herpetosiphon)
Projected from a reference pathway through KEGG orthologs, so not all of it need apply to this organism.
Class: Metabolism > Xenobiotics biodegradation and metabolism

Reactions:
- Chloroacetaldehyde => Chloroacetic acid. Chloroacetaldehyde + NAD+ + H2O <=> Chloroacetic acid + NADH + H+ (R05286, EC 1.2.1.3). Catalysed by aldehyde dehydrogenase (NAD+): Haur_2524, Haur_3788, Haur_3794.
- Chloroacetic acid => Glycolate. Chloroacetic acid + H2O <=> Glycolate + Hydrochloric acid (R05287, EC 3.8.1.2). Catalysed by 2-haloacid dehalogenase: Haur_0901.
- trans-3-Chloroallyl aldehyde => trans-3-Chloroacrylic acid. trans-3-Chloroallyl aldehyde + H2O <=> trans-3-Chloroacrylic acid + 2 H+ (R05237, EC 1.2.1.3). Catalysed by aldehyde dehydrogenase (NAD+): Haur_2524, Haur_3788, Haur_3794.
- cis-3-Chloroallyl aldehyde => cis-3-Chloroacrylic acid. cis-3-Chloroallyl aldehyde + H2O <=> cis-3-Chloroacrylic acid + 2 H+ (R05238, EC 1.2.1.3). Catalysed by aldehyde dehydrogenase (NAD+): Haur_2524, Haur_3788, Haur_3794.
